EMBL GEMs Sporolactobacillus nakayamae ATCC 700379: Arginine and proline metabolism
Organism: Sporolactobacillus nakayamae ATCC 700379
31 reactions and 31 genes.
The model file names no subsystems; reactions are grouped by the subsystem or pathway that their identifiers have in BiGG, VMH, KEGG or MetaCyc, so a group may be only a fragment of its pathway.

- N2-Acetyl-L-ornithine + H2O → Acetate + Ornithine in the cytosol. Acetylornithine deacetylase (EC 3.5.1.16), encoded by WP_093671386.1.
- Carbamoyl phosphate + Ornithine ⇌ L-Citrulline + H+ + Phosphate in the cytosol. Ornithine carbamoyltransferase (EC 2.1.3.3), encoded by WP_093670644.1.
- L-Aspartate + ATP + L-Citrulline → AMP + N(omega)-(L-Arginino)succinate + H+ + Diphosphate in the cytosol. Argininosuccinate synthase (EC 6.3.4.5), encoded by WP_093670642.1.
- N(omega)-(L-Arginino)succinate ⇌ L-Arginine + Fumarate in the cytosol. Argininosuccinate lyase (EC 4.3.2.1), encoded by WP_093670640.1.
- L-Arginine + H+ → Agmatine + CO2 in the cytosol. Arginine decarboxylase (EC 4.1.1.19), encoded by WP_093672706.1.
- H+ + Ornithine → CO2 + Putrescine in the cytosol. Ornithine Decarboxylase (EC 4.1.1.17), encoded by WP_093672706.1.
- 2-Oxoglutarate + Putrescine → 4-Aminobutanal + L-Glutamate in the cytosol. Putrescine Transaminase (EC 2.6.1.82), encoded by WP_093670674.1.
- 4-Aminobutanal + H2O + NAD+ → 4-Aminobutanoate + 2 H+ + NADH in the cytosol. Aminobutyraldehyde dehydrogenase (EC 1.2.1.3), encoded by WP_093669308.1.
- 4-Aminobutanoate + 2-Oxoglutarate → L-Glutamate + Succinic semialdehyde in the cytosol. 4-aminobutyrate transaminase (EC 2.6.1.19), encoded by WP_093670648.1 or WP_093670674.1 or WP_093671396.1 or WP_093671527.1 or WP_093674033.1.
- Acetyl-CoA + L-Glutamate → N-Acetyl-L-glutamate + CoA + H+ in the cytosol. N-acetylglutamate synthase (EC 2.3.1.1), encoded by WP_093670436.1 or WP_093670652.1.
- N-Acetyl-L-glutamate + ATP → N-Acetyl-L-glutamyl 5-phosphate + ADP in the cytosol. Acetylglutamate kinase (EC 2.7.2.8), encoded by WP_093670650.1.
- N-Acetyl-L-glutamate 5-semialdehyde + NADP+ + Phosphate ⇌ N-Acetyl-L-glutamyl 5-phosphate + H+ + NADPH in the cytosol. N-acetyl-g-glutamyl-phosphate reductase (EC 1.2.1.38), encoded by WP_093670638.1 or WP_093670654.1.
- N2-Acetyl-L-ornithine + 2-Oxoglutarate ⇌ N-Acetyl-L-glutamate 5-semialdehyde + L-Glutamate in the cytosol. Acetylornithine transaminase (EC 2.6.1.11), encoded by WP_093670648.1 or WP_093673065.1.
- N-Acetyl-L-glutamate 5-semialdehyde + H2O → Acetate + L-Glutamate 5-semialdehyde in the cytosol. N-acetylornithine deacetylase, encoded by WP_093671386.1.
- L-Glutamate 5-semialdehyde → 1-Pyrroline-5-carboxylate + H+ + H2O in the cytosol. L-glutamate 5-semialdehyde dehydratase (spontaneous), spontaneous (no gene).
- 1-Pyrroline-5-carboxylate + 2 H+ + NADPH → NADP+ + L-Proline in the cytosol. Pyrroline-5-carboxylate reductase (EC 1.5.1.2), encoded by WP_093669923.1 or WP_093670292.1 or WP_093674610.1.
- 1-Pyrroline-5-carboxylate + 2 H+ + NADH → NAD+ + L-Proline in the cytosol. Pyrroline-5-carboxylate reductase(nadh) (EC 1.5.99.8), encoded by WP_093674610.1.
- ATP + L-Glutamate → ADP + L-Glutamate 5-phosphate in the cytosol. Glutamate 5-kinase (EC 2.7.2.11), encoded by WP_093668836.1.
- L-Glutamate 5-phosphate + H+ + NADPH → L-Glutamate 5-semialdehyde + NADP+ + Phosphate in the cytosol. Glutamate-5-semialdehyde dehydrogenase (EC 1.2.1.41), encoded by WP_093668834.1.
- H2O + NAD+ + Succinic semialdehyde → 2 H+ + NADH + Succinate in the cytosol. Succinate-semialdehyde dehydrogenase (NAD) (EC 1.2.1.24), encoded by WP_093672666.1.
- H2O + NADP+ + Succinic semialdehyde → 2 H+ + NADPH + Succinate in the cytosol. Succinate-semialdehyde dehydrogenase (NADP) (EC 1.2.1.79), encoded by WP_093672666.1.
- S-Adenosylmethioninamine + Putrescine → 5-Methylthioadenosine + H+ + Spermidine in the cytosol. Spermidine synthase (EC 2.5.1.16), encoded by WP_093672708.1.
- 5-Methylthioadenosine + H2O → 5-Methylthio-D-ribose + Adenine in the cytosol. Methylthioadenosine nucleosidase (EC 3.2.2.9), encoded by WP_093669887.1.
- 5-Methylthio-D-ribose + ATP → ADP + H+ + 5-Methylthio-5-deoxy-D-ribose 1-phosphate in the cytosol. 5-methylthioribose kinase (EC 2.7.1.100), no gene assigned.
- 5-Methylthio-5-deoxy-D-ribose 1-phosphate ⇌ 5-Methylthio-5-deoxy-D-ribulose 1-phosphate in the cytosol. 5-methylthioribose-1-phosphate isomerase (EC 5.3.1.23), no gene assigned.
- 5-Methylthio-5-deoxy-D-ribulose 1-phosphate → H2O + 2,3-diketo-5-methylthio-1-phosphopentane in the cytosol. 5-Methylthio-5-deoxy-D-ribulose 1-phosphate dehydratase (EC 4.2.1.109), no gene assigned.
- 3 H2O + 2 NAD+ + 2,3-diketo-5-methylthio-1-phosphopentane → Formate + 4 H+ + 2 NADH + Phosphate + 2-keto-4-methylthiobutyrate in the cytosol. 2,3-diketo-5-methylthio-1-phosphopentane degradation reaction, no gene assigned.
- 2-Oxoglutarate + Ornithine → L-Glutamate + L-Glutamate 5-semialdehyde in the cytosol. Ornithine transaminase (EC 2.6.1.13), encoded by WP_093673065.1.
- S-Adenosyl-L-methionine + H+ → S-Adenosylmethioninamine + CO2 in the cytosol. Adenosylmethionine decarboxylase (EC 4.1.1.50), encoded by WP_093672704.1.
- H2O + L-Prolinylglycine → Glycine + L-Proline in the cytosol. Aminopeptidase (pro-gly), encoded by WP_093668900.1.
- 2 ATP + L-Glutamine + H2O + Bicarbonate → 2 ADP + Carbamoyl phosphate + L-Glutamate + 2 H+ + Phosphate in the cytosol. Carbamoyl-phosphate synthase (glutamine-hydrolysing) (EC 6.3.5.5), encoded by (WP_093670646.1 and WP_093670909.1) or (WP_093670909.1 and WP_093671797.1) or (WP_093671795.1 and WP_093671797.1).